L-proline biosynthesis in Phocaeicola salanitronis DSM 18170

Class: Amino-acid biosynthesis. Proteins placed by automatic annotation (unreviewed entries).

Sub-pathway: L-glutamate 5-semialdehyde from L-glutamate
Step 1 of 2: glutamate 5-kinase (EC 2.7.2.11). Genes: proB (Bacsa_1879, F0R2A7)
  L-glutamate + ATP = L-glutamyl 5-phosphate + ADP [RHEA:14877]
Step 2 of 2: glutamate-5-semialdehyde dehydrogenase (EC 1.2.1.41). Genes: proA (Bacsa_1455, F0QYZ8)
  L-glutamate 5-semialdehyde + phosphate + NADP(+) = L-glutamyl 5-phosphate + NADPH + H(+) [RHEA:19541]

Sub-pathway: L-proline from L-glutamate 5-semialdehyde
Step 1 of 1: pyrroline-5-carboxylate reductase (EC 1.5.1.2). Genes: proC (Bacsa_2073, F0R3J7)
  L-proline + NADP(+) = (S)-1-pyrroline-5-carboxylate + NADPH + 2 H(+) [RHEA:14109]
  L-proline + NAD(+) = (S)-1-pyrroline-5-carboxylate + NADH + 2 H(+) [RHEA:14105]
